Purine metabolism - Hydractinia symbiolongicarpus
KEGG pathway hsy00230
Organism: Hydractinia symbiolongicarpus (Eukaryotes > Animals > other Eumetazoa > Cnidarians)
Derived from the reference map by orthology, which does not show that the pathway is active here.
Class: Metabolism > Nucleotide metabolism

[De novo purine biosynthesis, PRPP + glutamine => IMP (module M00048, complete in this genome)]
1. 5-Phospho-alpha-D-ribose 1-diphosphate + L-Glutamine => 5-Phosphoribosylamine. 5-Phosphoribosylamine + Diphosphate + L-Glutamate <=> L-Glutamine + 5-Phospho-alpha-D-ribose 1-diphosphate + H2O (R01072, EC 2.4.2.14). Catalysed by amidophosphoribosyltransferase: 130654876.
2. 5-Phosphoribosylamine => 5'-Phosphoribosylglycinamide. ATP + 5-Phosphoribosylamine + Glycine <=> ADP + Orthophosphate + 5'-Phosphoribosylglycinamide (R04144, EC 6.3.4.13). Catalysed by phosphoribosylamine--glycine ligase / phosphoribosylglycinamide formyltransferase / phosphoribosylformylglycinamidine cyclo-ligase: 130645429.
3. 5'-Phosphoribosylglycinamide => 5'-Phosphoribosyl-N-formylglycinamide. 10-Formyltetrahydrofolate + 5'-Phosphoribosylglycinamide <=> Tetrahydrofolate + 5'-Phosphoribosyl-N-formylglycinamide (R04325, EC 2.1.2.2). Catalysed by phosphoribosylamine--glycine ligase / phosphoribosylglycinamide formyltransferase / phosphoribosylformylglycinamidine cyclo-ligase: 130645429.
4. 5'-Phosphoribosyl-N-formylglycinamide => 2-(Formamido)-N1-(5'-phosphoribosyl)acetamidine. ATP + 5'-Phosphoribosyl-N-formylglycinamide + L-Glutamine + H2O <=> ADP + Orthophosphate + 2-(Formamido)-N1-(5'-phosphoribosyl)acetamidine + L-Glutamate (R04463, EC 6.3.5.3). Catalysed by phosphoribosylformylglycinamidine synthase: 130644335.
5. 2-(Formamido)-N1-(5'-phosphoribosyl)acetamidine => Aminoimidazole ribotide. ATP + 2-(Formamido)-N1-(5'-phosphoribosyl)acetamidine <=> ADP + Orthophosphate + Aminoimidazole ribotide (R04208, EC 6.3.3.1). Catalysed by phosphoribosylamine--glycine ligase / phosphoribosylglycinamide formyltransferase / phosphoribosylformylglycinamidine cyclo-ligase: 130645429.
6. Aminoimidazole ribotide => 5-Carboxyamino-1-(5-phospho-D-ribosyl)imidazole. Reaction R07404. No gene is listed for this step.
7. 5-Carboxyamino-1-(5-phospho-D-ribosyl)imidazole <=> 1-(5-Phospho-D-ribosyl)-5-amino-4-imidazolecarboxylate. Reaction R07405. No gene is listed for this step.
  Alternative to steps 6-7: Aminoimidazole ribotide <=> 1-(5-Phospho-D-ribosyl)-5-amino-4-imidazolecarboxylate. 1-(5-Phospho-D-ribosyl)-5-amino-4-imidazolecarboxylate <=> Aminoimidazole ribotide + CO2 (R04209, EC 4.1.1.21). Catalysed by phosphoribosylaminoimidazole carboxylase / phosphoribosylaminoimidazole-succinocarboxamide synthase: 130654877, 130655238.
8. 1-(5-Phospho-D-ribosyl)-5-amino-4-imidazolecarboxylate <=> 1-(5'-Phosphoribosyl)-5-amino-4-(N-succinocarboxamide)-imidazole. ATP + 1-(5-Phospho-D-ribosyl)-5-amino-4-imidazolecarboxylate + L-Aspartate <=> ADP + Orthophosphate + 1-(5'-Phosphoribosyl)-5-amino-4-(N-succinocarboxamide)-imidazole (R04591, EC 6.3.2.6). Catalysed by phosphoribosylaminoimidazole carboxylase / phosphoribosylaminoimidazole-succinocarboxamide synthase: 130654877, 130655238.
9. 1-(5'-Phosphoribosyl)-5-amino-4-(N-succinocarboxamide)-imidazole <=> 1-(5'-Phosphoribosyl)-5-amino-4-imidazolecarboxamide. 1-(5'-Phosphoribosyl)-5-amino-4-(N-succinocarboxamide)-imidazole <=> Fumarate + 1-(5'-Phosphoribosyl)-5-amino-4-imidazolecarboxamide (R04559, EC 4.3.2.2). Catalysed by adenylosuccinate lyase: 130649390.
10. 1-(5'-Phosphoribosyl)-5-amino-4-imidazolecarboxamide => 1-(5'-Phosphoribosyl)-5-formamido-4-imidazolecarboxamide. 10-Formyltetrahydrofolate + 1-(5'-Phosphoribosyl)-5-amino-4-imidazolecarboxamide <=> Tetrahydrofolate + 1-(5'-Phosphoribosyl)-5-formamido-4-imidazolecarboxamide (R04560, EC 2.1.2.3). Catalysed by phosphoribosylaminoimidazolecarboxamide formyltransferase / IMP cyclohydrolase: 130621815.
11. 1-(5'-Phosphoribosyl)-5-formamido-4-imidazolecarboxamide <=> IMP. IMP + H2O <=> 1-(5'-Phosphoribosyl)-5-formamido-4-imidazolecarboxamide (R01127, EC 3.5.4.10). Catalysed by phosphoribosylaminoimidazolecarboxamide formyltransferase / IMP cyclohydrolase: 130621815.

[Adenine ribonucleotide biosynthesis, IMP => ADP,ATP (module M00049, complete in this genome)]
1. IMP => N6-(1,2-Dicarboxyethyl)-AMP. GTP + IMP + L-Aspartate <=> GDP + Orthophosphate + N6-(1,2-Dicarboxyethyl)-AMP (R01135, EC 6.3.4.4). Catalysed by adenylosuccinate synthase: 130656335.
2. N6-(1,2-Dicarboxyethyl)-AMP => AMP. N6-(1,2-Dicarboxyethyl)-AMP <=> Fumarate + AMP (R01083, EC 4.3.2.2). Catalysed by adenylosuccinate lyase: 130649390.
3. AMP <=> ADP. ATP + AMP <=> 2 ADP (R00127, EC 2.7.4.3). Catalysed by adenylate kinase: 130656878, 130612390, 130646965; adenylate kinase: 130657088; adenylate/nucleoside-diphosphate kinase: 130644437. Alternatively: Nucleoside triphosphate + AMP <=> NDP + ADP (R00333, EC 2.7.4.10). Catalysed by nucleoside-triphosphate--adenylate kinase: 130629779.
4. ADP <=> ATP. ATP + NDP <=> ADP + Nucleoside triphosphate (R00331, EC 2.7.4.6). Catalysed by nucleoside-diphosphate kinase: 130656069, 130636055, 130622478; adenylate/nucleoside-diphosphate kinase: 130644437.

[Guanine ribonucleotide biosynthesis, IMP => GDP,GTP (module M00050, complete in this genome)]
1. IMP => Xanthosine 5'-phosphate. IMP + NAD+ + H2O <=> Xanthosine 5'-phosphate + NADH + H+ (R01130, EC 1.1.1.205). Catalysed by IMP dehydrogenase: 130653594.
2. Xanthosine 5'-phosphate => GMP. ATP + Xanthosine 5'-phosphate + Ammonia <=> AMP + Diphosphate + GMP (R01230, EC 6.3.5.2). Catalysed by GMP synthase (glutamine-hydrolysing): 130655556. Alternatively: ATP + Xanthosine 5'-phosphate + L-Glutamine + H2O <=> AMP + Diphosphate + GMP + L-Glutamate (R01231, EC 6.3.5.2). Catalysed by GMP synthase (glutamine-hydrolysing): 130655556.
3. GMP <=> GDP. ATP + GMP <=> ADP + GDP (R00332, EC 2.7.4.8). Catalysed by guanylate kinase: 130641810.
4. GDP <=> GTP. ATP + GDP <=> ADP + GTP (R00330, EC 2.7.4.6). Catalysed by nucleoside-diphosphate kinase: 130656069, 130636055, 130622478; adenylate/nucleoside-diphosphate kinase: 130644437.

[Deoxyribonucleotide biosynthesis, ADP/GDP/CDP/UDP => dATP/dGTP/dCTP/dUTP (module M00053, complete in this genome)]
1. ADP => dADP. dADP + Thioredoxin disulfide + H2O <=> Thioredoxin + ADP (R02017, EC 1.17.4.1). Catalysed by ribonucleoside-diphosphate reductase subunit M1: 130655549; ribonucleoside-diphosphate reductase subunit M2: 130654173.
2. dADP <=> dATP. ATP + dADP <=> ADP + dATP (R01137, EC 2.7.4.6). Catalysed by nucleoside-diphosphate kinase: 130656069, 130636055, 130622478; adenylate/nucleoside-diphosphate kinase: 130644437.
3. New starting compound: GDP => dGDP. dGDP + Thioredoxin disulfide + H2O <=> GDP + Thioredoxin (R02019, EC 1.17.4.1). Catalysed by ribonucleoside-diphosphate reductase subunit M1: 130655549; ribonucleoside-diphosphate reductase subunit M2: 130654173.
4. dGDP <=> dGTP. ATP + dGDP <=> ADP + dGTP (R01857, EC 2.7.4.6). Catalysed by nucleoside-diphosphate kinase: 130656069, 130636055, 130622478; adenylate/nucleoside-diphosphate kinase: 130644437.
5. New starting compound: CDP => dCDP. dCDP + Thioredoxin disulfide + H2O <=> Thioredoxin + CDP (R02024, EC 1.17.4.1). Catalysed by ribonucleoside-diphosphate reductase subunit M1: 130655549; ribonucleoside-diphosphate reductase subunit M2: 130654173.
6. dCDP => dCTP. ATP + dCDP <=> ADP + dCTP (R02326, EC 2.7.4.6). Catalysed by nucleoside-diphosphate kinase: 130656069, 130636055, 130622478; adenylate/nucleoside-diphosphate kinase: 130644437.
7. New starting compound: UDP => dUDP. dUDP + Thioredoxin disulfide + H2O <=> Thioredoxin + UDP (R02018, EC 1.17.4.1). Catalysed by ribonucleoside-diphosphate reductase subunit M1: 130655549; ribonucleoside-diphosphate reductase subunit M2: 130654173.
8. dUDP => dUTP. ATP + dUDP <=> ADP + dUTP (R02331, EC 2.7.4.6). Catalysed by nucleoside-diphosphate kinase: 130656069, 130636055, 130622478; adenylate/nucleoside-diphosphate kinase: 130644437.

[Adenine ribonucleotide degradation, AMP => Urate (module M00958, partly present)]
1. AMP => IMP. AMP + H2O <=> IMP + Ammonia (R00181, EC 3.5.4.6). Catalysed by AMP deaminase: 130635994.
2. IMP => Inosine. IMP + H2O <=> Inosine + Orthophosphate (R01126, EC 3.1.3.5). Catalysed by 5'-nucleotidase: 130644654, 130614861; 5'-nucleotidase: 130640809, 130641184, 130614451.
3. From the substrate of step 1: AMP => Adenosine. AMP + H2O <=> Adenosine + Orthophosphate (R00183, EC 3.1.3.5). Catalysed by 5'-nucleotidase: 130644654, 130614861; 5'-nucleotidase: 130640809, 130641184, 130614451.
4. Adenosine => Inosine. Adenosine + H2O <=> Inosine + Ammonia (R01560, EC 3.5.4.4). Catalysed by adenosine deaminase: 130655814, 130641405; adenosine deaminase CECR1: 130657530, 130657537, 130657756.
5. Inosine <=> Hypoxanthine. Inosine + Orthophosphate <=> Hypoxanthine + alpha-D-Ribose 1-phosphate (R01863, EC 2.4.2.1). Catalysed by purine-nucleoside phosphorylase: 130613897.
6. Hypoxanthine => Xanthine. Reaction R01768 or R01769. No gene is listed for this step.
7. Xanthine => Urate. Reaction R02103 or R02107. No gene is listed for this step.

[Guanine ribonucleotide degradation, GMP => Urate (module M00959, partly present)]
1. GMP => Guanosine. GMP + H2O <=> Guanosine + Orthophosphate (R01227, EC 3.1.3.5). Catalysed by 5'-nucleotidase: 130644654, 130614861; 5'-nucleotidase: 130640809, 130641184, 130614451.
2. Guanosine <=> Guanine. Guanosine + Orthophosphate <=> Guanine + alpha-D-Ribose 1-phosphate (R02147, EC 2.4.2.1). Catalysed by purine-nucleoside phosphorylase: 130613897.
3. Guanine => Xanthine. Reaction R01676. No gene is listed for this step.
4. Xanthine => Urate. Reaction R02103 or R02107. No gene is listed for this step.

[Further reactions]
  D-Ribose 5-phosphate => 5-Phospho-alpha-D-ribose 1-diphosphate. ATP + D-Ribose 5-phosphate <=> AMP + 5-Phospho-alpha-D-ribose 1-diphosphate (R01049, EC 2.7.6.1). Catalysed by ribose-phosphate pyrophosphokinase: 130654405.
  1-(5'-Phosphoribosyl)-5-amino-4-imidazolecarboxamide <=> 5-Amino-4-imidazolecarboxyamide. 1-(5'-Phosphoribosyl)-5-amino-4-imidazolecarboxamide + Diphosphate <=> 5-Amino-4-imidazolecarboxyamide + 5-Phospho-alpha-D-ribose 1-diphosphate (R04378, EC 2.4.2.7). Catalysed by adenine phosphoribosyltransferase: 130613699.
  Hypoxanthine => IMP. IMP + Diphosphate <=> Hypoxanthine + 5-Phospho-alpha-D-ribose 1-diphosphate (R01132, EC 2.4.2.8). Catalysed by hypoxanthine phosphoribosyltransferase: 130621777, 130621779.
  Adenine <=> Deoxyadenosine. Deoxyadenosine + Orthophosphate <=> Adenine + 2-Deoxy-D-ribose 1-phosphate (R02557, EC 2.4.2.1). Catalysed by purine-nucleoside phosphorylase: 130613897.
  dAMP <=> dADP. ATP + dAMP <=> ADP + dADP (R01547, EC 2.7.4.3). Catalysed by adenylate kinase: 130656878, 130612390, 130646965; adenylate kinase: 130657088; adenylate/nucleoside-diphosphate kinase: 130644437.
  dAMP <=> Deoxyadenosine. dAMP + H2O <=> Deoxyadenosine + Orthophosphate (R02088, EC 3.1.3.5, 3.1.3.89). Catalysed by 5'-nucleotidase: 130644654, 130614861; 5'-deoxynucleotidase: 130642034; 5'-nucleotidase: 130640809, 130641184, 130614451.
  Deoxyadenosine => Deoxyinosine. Deoxyadenosine + H2O <=> Deoxyinosine + Ammonia (R02556, EC 3.5.4.4). Catalysed by adenosine deaminase: 130655814, 130641405; adenosine deaminase CECR1: 130657530, 130657537, 130657756.
  Deoxyinosine <=> Hypoxanthine. Deoxyinosine + Orthophosphate <=> Hypoxanthine + 2-Deoxy-D-ribose 1-phosphate (R02748, EC 2.4.2.1). Catalysed by purine-nucleoside phosphorylase: 130613897.
  AMP <=> Adenine. AMP + Diphosphate <=> Adenine + 5-Phospho-alpha-D-ribose 1-diphosphate (R00190, EC 2.4.2.7). Catalysed by adenine phosphoribosyltransferase: 130613699.
  Adenosine <=> AMP. ATP + Adenosine <=> ADP + AMP (R00185, EC 2.7.1.20). Catalysed by adenosine kinase: 130655271.
  Adenosine <=> Adenine. Adenosine + Orthophosphate <=> Adenine + alpha-D-Ribose 1-phosphate (R01561, EC 2.4.2.1). Catalysed by purine-nucleoside phosphorylase: 130613897.
  Xanthine => Xanthosine 5'-phosphate. Xanthosine 5'-phosphate + Diphosphate <=> Xanthine + 5-Phospho-alpha-D-ribose 1-diphosphate (R02142, EC 2.4.2.8). Catalysed by hypoxanthine phosphoribosyltransferase: 130621777, 130621779.
  Xanthosine 5'-phosphate => Xanthosine. Xanthosine 5'-phosphate + H2O <=> Xanthosine + Orthophosphate (R02719, EC 3.1.3.5). Catalysed by 5'-nucleotidase: 130644654, 130614861; 5'-nucleotidase: 130640809, 130641184, 130614451.
  Xanthosine <=> Xanthine. Xanthosine + Orthophosphate <=> Xanthine + alpha-D-Ribose 1-phosphate (R02297, EC 2.4.2.1). Catalysed by purine-nucleoside phosphorylase: 130613897.
  ADP => AMP. ADP + H2O <=> AMP + Orthophosphate (R00122, EC 3.6.1.5). Catalysed by apyrase: 130656709, 130613749, 130644643.
  ATP => ADP. ATP + H2O <=> ADP + Orthophosphate (R00086, EC 3.6.1.15, 3.6.1.5). Catalysed by apyrase: 130656709, 130613749, 130644643; nucleoside-triphosphatase: 130641805.
  ATP => AMP. ATP + H2O <=> AMP + Diphosphate (R00087, EC 3.6.1.9). Catalysed by ectonucleotide pyrophosphatase/phosphodiesterase family member 1/3: 130630513.
  ATP => 3',5'-Cyclic AMP. ATP <=> 3',5'-Cyclic AMP + Diphosphate (R00089, EC 4.6.1.1). Catalysed by adenylate cyclase 3: 130647287, 130648305; adenylate cyclase 6: 130621182; adenylate cyclase 9: 130655321; adenylate cyclase 10: 130613251.
  3',5'-Cyclic AMP => AMP. 3',5'-Cyclic AMP + H2O <=> AMP (R00191, EC 3.1.4.17, 3.1.4.53). Catalysed by cAMP-specific phosphodiesterase 4: 130630598; dual 3',5'-cyclic-AMP and -GMP phosphodiesterase 11: 130655162, 130645214, 130622660; high affinity cAMP-specific and IBMX-insensitive 3',5'-cyclic phosphodiesterase 8: 130631298; cAMP and cAMP-inhibited cGMP 3',5'-cyclic phosphodiesterase 10: 130613108, 130645545; cGMP-inhibited 3',5'-cyclic phosphodiesterase A: 130654886.
  GMP => IMP. IMP + Ammonia + NADP+ <=> GMP + NADPH + H+ (R01134, EC 1.7.1.7). Catalysed by GMP reductase: 130622508.
  Guanine => GMP. GMP + Diphosphate <=> Guanine + 5-Phospho-alpha-D-ribose 1-diphosphate (R01229, EC 2.4.2.8). Catalysed by hypoxanthine phosphoribosyltransferase: 130621777, 130621779.
  GDP => GMP. GDP + H2O <=> GMP + Orthophosphate (R00328, EC 3.6.1.5, 3.6.1.6). Catalysed by apyrase: 130656709, 130613749, 130644643; soluble calcium-activated nucleotidase 1: 130648680; ectonucleoside triphosphate diphosphohydrolase 4: 130644271.
  dGTP => dGMP. dGTP + H2O <=> dGMP + Diphosphate (R01855, EC 3.6.1.-). Catalysed by XTP/dITP diphosphohydrolase: 130654875.
  dGMP <=> Deoxyguanosine. dGMP + H2O <=> Deoxyguanosine + Orthophosphate (R01968, EC 3.1.3.5, 3.1.3.89). Catalysed by 5'-nucleotidase: 130644654, 130614861; 5'-deoxynucleotidase: 130642034; 5'-nucleotidase: 130640809, 130641184, 130614451.
  dGMP <=> dGDP. ATP + dGMP <=> ADP + dGDP (R02090, EC 2.7.4.8). Catalysed by guanylate kinase: 130641810.
  N6-Succino-2-amino-2'-deoxyadenylate => dZMP. N6-Succino-2-amino-2'-deoxyadenylate <=> dZMP + Fumarate (R12851, EC 4.3.2.2). Catalysed by adenylosuccinate lyase: 130649390.
  dZMP => dZDP. dZMP + ATP <=> dZDP + ADP (R12852, EC 2.7.4.8). Catalysed by guanylate kinase: 130641810.
  dZDP => dZTP. dZDP + ATP <=> dZTP + ADP (R12853, EC 2.7.4.6). Catalysed by nucleoside-diphosphate kinase: 130656069, 130636055, 130622478.
  Deoxyguanosine <=> Guanine. Deoxyguanosine + Orthophosphate <=> Guanine + 2-Deoxy-D-ribose 1-phosphate (R01969, EC 2.4.2.1). Catalysed by purine-nucleoside phosphorylase: 130613897.
  GTP => GDP. GTP + H2O <=> GDP + Orthophosphate (R00335, EC 3.6.1.5). Catalysed by apyrase: 130656709, 130613749, 130644643.
  GTP => GMP. GTP + H2O <=> GMP + Diphosphate (R00426, EC 3.6.1.9). Catalysed by ectonucleotide pyrophosphatase/phosphodiesterase family member 1/3: 130630513.
  Guanosine 3'-diphosphate 5'-triphosphate <=> Guanosine 3',5'-bis(diphosphate). Guanosine 3'-diphosphate 5'-triphosphate + H2O <=> Guanosine 3',5'-bis(diphosphate) + Orthophosphate (R03409, EC 3.6.1.11). Catalysed by exopolyphosphatase: 130621516.
  Guanosine 3',5'-bis(diphosphate) <=> GDP. Guanosine 3',5'-bis(diphosphate) + H2O <=> GDP + Diphosphate (R00336, EC 3.1.7.2). Catalysed by guanosine-3',5'-bis(diphosphate) 3'-pyrophosphohydrolase: 130614894.
  GTP => 3',5'-Cyclic GMP. GTP <=> 3',5'-Cyclic GMP + Diphosphate (R00434, EC 4.6.1.1, 4.6.1.2). Catalysed by guanylate cyclase, other: 130647415; adenylate cyclase 3: 130647287, 130648305; adenylate cyclase 6: 130621182; adenylate cyclase 9: 130655321; adenylate cyclase 10: 130613251; guanylate cyclase soluble subunit beta: 130656078; atrial natriuretic peptide receptor 1: 130628940, 130622253, 130646582, 130647397, 130647777.
  3',5'-Cyclic GMP => GMP. 3',5'-Cyclic GMP + H2O <=> GMP (R01234, EC 3.1.4.17, 3.1.4.35). Catalysed by dual 3',5'-cyclic-AMP and -GMP phosphodiesterase 11: 130655162, 130645214, 130622660; retinal rod rhodopsin-sensitive cGMP 3',5'-cyclic phosphodiesterase subunit delta: 130641993; high affinity cGMP-specific 3',5'-cyclic phosphodiesterase 9: 130640987; cAMP and cAMP-inhibited cGMP 3',5'-cyclic phosphodiesterase 10: 130613108, 130645545; cGMP-inhibited 3',5'-cyclic phosphodiesterase A: 130654886.
  P1,P3-Bis(5'-adenosyl) triphosphate => ADP. P1,P3-Bis(5'-adenosyl) triphosphate + H2O <=> ADP + AMP (R00187, EC 3.6.1.29). Catalysed by bis(5'-adenosyl)-triphosphatase: 130625845; ectonucleotide pyrophosphatase/phosphodiesterase family member 4: 130657383, 130642077, 130614248, 130614333.
  ITP => IDP. ITP + H2O <=> IDP + Orthophosphate (R00719, EC 3.6.1.5). Catalysed by apyrase: 130656709, 130613749, 130644643.
  IDP <=> ITP. ATP + IDP <=> ADP + ITP (R00722, EC 2.7.4.6). Catalysed by nucleoside-diphosphate kinase: 130656069, 130636055, 130622478; adenylate/nucleoside-diphosphate kinase: 130644437.
  ITP => IMP. ITP + H2O <=> IMP + Diphosphate (R00720, EC 3.6.1.66). Catalysed by XTP/dITP diphosphohydrolase: 130654875.
  IDP => IMP. IDP + H2O <=> IMP + Orthophosphate (R00961, EC 3.6.1.5, 3.6.1.6, 3.6.1.64). Catalysed by apyrase: 130656709, 130613749, 130644643; soluble calcium-activated nucleotidase 1: 130648680; ectonucleoside triphosphate diphosphohydrolase 4: 130644271; U8 snoRNA-decapping enzyme: 130653605.
  ADP-ribose => D-Ribose 5-phosphate. ADP-ribose + H2O <=> AMP + D-Ribose 5-phosphate (R01054, EC 3.6.1.13, 3.6.1.53). Catalysed by manganese-dependent ADP-ribose/CDP-alcohol diphosphatase: 130645744; ADP-ribose diphosphatase: 130623575.
  alpha-D-Ribose 1-phosphate <=> D-Ribose 5-phosphate (R01057, EC 5.4.2.2, 5.4.2.7). Catalysed by phosphoglucomutase: 130630659; phosphoglucomutase / phosphopentomutase: 130655532.
  XTP => Xanthosine 5'-phosphate. XTP + H2O <=> Xanthosine 5'-phosphate + Diphosphate (R02720, EC 3.6.1.66). Catalysed by XTP/dITP diphosphohydrolase: 130654875.
  dIDP <=> dITP. ATP + dIDP <=> ADP + dITP (R03530, EC 2.7.4.6). Catalysed by nucleoside-diphosphate kinase: 130656069, 130636055, 130622478; adenylate/nucleoside-diphosphate kinase: 130644437.
  dITP => 2'-Deoxyinosine 5'-phosphate. dITP + H2O <=> 2'-Deoxyinosine 5'-phosphate + Diphosphate (R03531, EC 3.6.1.66). Catalysed by XTP/dITP diphosphohydrolase: 130654875.
  dIDP => 2'-Deoxyinosine 5'-phosphate. dIDP + H2O <=> 2'-Deoxyinosine 5'-phosphate + Orthophosphate (R10235, EC 3.6.1.64). Catalysed by U8 snoRNA-decapping enzyme: 130653605.
  Sulfate => Adenylyl sulfate. ATP + Sulfate <=> Diphosphate + Adenylyl sulfate (R00529, EC 2.7.7.4). Catalysed by 3'-phosphoadenosine 5'-phosphosulfate synthase: 130644919.
  Adenylyl sulfate => 3'-Phosphoadenylyl sulfate. ATP + Adenylyl sulfate <=> ADP + 3'-Phosphoadenylyl sulfate (R00509, EC 2.7.1.25). Catalysed by 3'-phosphoadenosine 5'-phosphosulfate synthase: 130644919.

[Compounds on the reference map, across all species]
ATP; ADP; CO2; Ammonia; AMP; GDP; Glycine; DNA; GTP; RNA; Glyoxylate; 3'-Phosphoadenylyl sulfate; Adenosine 3',5'-bisphosphate; Sulfate; L-Glutamine; ITP; Urea; IDP; D-Ribose 5-phosphate; 5-Phospho-alpha-D-ribose 1-diphosphate; IMP; dATP; GMP; Adenine; Carbamoyl phosphate; dADP; Oxalate; Adenosine; Adenylyl sulfate; Guanine; Hypoxanthine; dGTP; HCO3-; Inosine; ADP-ribose; Deoxyguanosine; dAMP; dGDP; dGMP; Urate; Xanthine; Guanosine; Allantoate; Deoxyadenosine; 3',5'-Cyclic AMP; (S)-Ureidoglycolate; alpha-D-Ribose 1-phosphate; Xanthosine 5'-phosphate; XTP; Oxalureate; 3',5'-Cyclic GMP; Guanosine 3',5'-bis(diphosphate); P1,P4-Bis(5'-adenosyl)tetraphosphate; P1,P4-Bis(5'-guanosyl) tetraphosphate; dIDP; dITP; 3'-AMP; Oxamate; Xanthosine; (S)-Ureidoglycine; (R)(-)-Allantoin; (S)-Allantoin; 2',3'-Cyclic AMP; N-Formiminoglycine; 5-Phosphoribosylamine; Aminoimidazole ribotide; Adenosine tetraphosphate; Inosine 5'-tetraphosphate; N6-(1,2-Dicarboxyethyl)-AMP; 5'-Phosphoribosylglycinamide; 5-Amino-4-imidazolecarboxyamide; 5'-Phosphoribosyl-N-formylglycinamide; P1,P4-Bis(5'-xanthosyl) tetraphosphate; Guanosine 3'-diphosphate 5'-triphosphate; 2-(Formamido)-N1-(5'-phosphoribosyl)acetamidine; 1-(5'-Phosphoribosyl)-5-amino-4-imidazolecarboxamide; 1-(5'-Phosphoribosyl)-5-formamido-4-imidazolecarboxamide; 1-(5-Phospho-D-ribosyl)-5-amino-4-imidazolecarboxylate; 1-(5'-Phosphoribosyl)-5-amino-4-(N-succinocarboxamide)-imidazole; 5-Aminoimidazole; Deoxyinosine; Urate-3-ribonucleoside; 5-Ureido-4-imidazole carboxylate; 5-Amino-4-imidazole carboxylate; Acetyl adenylate; Guanosine 3'-phosphate; 2',3'-Cyclic GMP; Imidazolone; 2'-Deoxyinosine 5'-phosphate; P1,P3-Bis(5'-adenosyl) triphosphate; 5'-Benzoylphosphoadenosine; 5'-Butyrylphosphoinosine; 5-Hydroxyisourate; 5-Hydroxy-2-oxo-4-ureido-2,5-dihydro-1H-imidazole-5-carboxylate; 5-Carboxyamino-1-(5-phospho-D-ribosyl)imidazole; N6-Succino-2-amino-2'-deoxyadenylate; dZMP; dZDP; dZTP; 8-Hydroxyadenine; 2,8-Dihydroxyadenine

[Modules complete in this genome]
  De novo purine biosynthesis, PRPP + glutamine => IMP (M00048)
  Adenine ribonucleotide biosynthesis, IMP => ADP,ATP (M00049)
  Guanine ribonucleotide biosynthesis, IMP => GDP,GTP (M00050)
  Deoxyribonucleotide biosynthesis, ADP/GDP/CDP/UDP => dATP/dGTP/dCTP/dUTP (M00053)
  PRPP biosynthesis, ribose-5P => PRPP (M00005)

[Related pathways]
  Pentose phosphate pathway; Arginine biosynthesis; Alanine, aspartate and glutamate metabolism; Glycine, serine and threonine metabolism; Histidine metabolism; Glyoxylate and dicarboxylate metabolism; Thiamine metabolism; Riboflavin metabolism; Folate biosynthesis
